Cell wall organisation > cell wall proteins > hydroxyproline-rich glycoprotein activities > arabinogalactan-protein activities > arabinogalactan protein glycosylation > hydroxyproline O-galactosyltransferase (GALT)
Capsicum annuum, MapMan bin assignment (PLAZA 5.0)

Identifier: 21.4.1.1.5.1
Parent bin: Cell wall organisation > cell wall proteins > hydroxyproline-rich glycoprotein activities > arabinogalactan-protein activities > arabinogalactan protein glycosylation

Genes assigned to this bin (5):
CAN.G27.50, CAN.G628.55, CAN.G660.30, CAN.G999.16, CAN.G305.49
